# Sopen12g034010 targets

Organism: Solanum pennellii
Source: PlantRegMap
Method: promoter scan with the factor's binding motif, no further support

Genes with the motif in their promoter (840):
Sopen01g003090, Sopen11g014320, Sopen12g001250, Sopen06g013210, Sopen09g028340, Sopen02g009600, Sopen03g016200, Sopen04g002210, Sopen00g011110, Sopen05g031430, Sopen04g001850, Sopen06g008990, Sopen03g027230, Sopen04g019880, Sopen08g014570, Sopen03g027690, Sopen12g014830, Sopen05g022710, Sopen10g011170, Sopen03g036960, Sopen01g049330, Sopen12g027290, Sopen07g018930, Sopen06g029060, Sopen04g029500,
Sopen07g023510, Sopen12g027120, Sopen00g001620, Sopen02g006360, Sopen02g012110, Sopen09g010750, Sopen00g014430, Sopen02g009590, Sopen11g012400, Sopen09g029690, Sopen00g001340, Sopen11g028540, Sopen00g012280, Sopen06g012640, Sopen02g017530, Sopen10g003620, Sopen01g048760, Sopen10g022180, Sopen01g032320, Sopen08g006730, Sopen09g033040, Sopen05g012220, Sopen07g010060, Sopen11g019650, Sopen04g001500,
Sopen09g002500, Sopen07g033780, Sopen05g001030, Sopen02g015800, Sopen06g015210, Sopen12g002460, Sopen00g005690, Sopen09g026480, Sopen05g029440, Sopen01g004800, Sopen11g025450, Sopen10g013290, Sopen01g052500, Sopen04g023830, Sopen01g037690, Sopen00g001430, Sopen05g031590, Sopen06g012360, Sopen02g012890, Sopen06g020610, Sopen10g005700, Sopen06g012790, Sopen12g005730, Sopen02g009940, Sopen05g025110,
Sopen08g024870, Sopen09g010080, Sopen03g009710, Sopen09g009100, Sopen08g001230, Sopen01g040790, Sopen00g004120, Sopen07g022790, Sopen12g025390, Sopen07g023660, Sopen02g007040, Sopen07g016070, Sopen03g019770, Sopen02g034250, Sopen05g028170, Sopen11g007700, Sopen12g014070, Sopen06g035640, Sopen06g011970, Sopen11g016540, Sopen09g030070, Sopen11g015020, Sopen06g029070, Sopen10g031490, Sopen09g032770,
Sopen10g027840, Sopen08g018970, Sopen09g010880, Sopen04g036150, Sopen02g005650, Sopen06g034690, Sopen12g001990, Sopen08g022620, Sopen12g006320, Sopen12g026960, Sopen01g003740, Sopen01g043580, Sopen01g017970, Sopen09g030000, Sopen01g043000, Sopen02g014360, Sopen07g029500, Sopen12g014860, Sopen01g013480, Sopen08g013550, Sopen01g035440, Sopen01g020240, Sopen04g011990, Sopen04g019520, Sopen09g036240,
Sopen06g007150, Sopen07g011580, Sopen02g018620, Sopen02g024310, Sopen10g001580, Sopen06g011450, Sopen00g002230, Sopen09g032560, Sopen12g024520, Sopen00g006720, Sopen03g034370, Sopen04g010800, Sopen11g021220, Sopen04g035830, Sopen01g011680, Sopen04g022550, Sopen01g043850, Sopen10g021890, Sopen04g010580, Sopen08g011280, Sopen05g029900, Sopen07g011170, Sopen11g016850, Sopen03g015060, Sopen01g041050,
Sopen02g005020, Sopen10g003670, Sopen03g017020, Sopen04g013260, Sopen07g010810, Sopen08g006300, Sopen03g017620, Sopen10g029990, Sopen00g006400, Sopen06g035460, Sopen07g009660, Sopen06g017580, Sopen05g022970, Sopen00g005640, Sopen04g017560, Sopen10g022890, Sopen11g020090, Sopen09g003740, Sopen03g019040, Sopen05g020150, Sopen10g034040, Sopen03g008530, Sopen11g016170, Sopen07g027830, Sopen02g031420,
Sopen03g020790, Sopen09g018060, Sopen10g032610, Sopen09g005850, Sopen10g007230, Sopen07g019460, Sopen08g012640, Sopen01g002280, Sopen08g015560, Sopen07g025280, Sopen01g038490, Sopen12g019950, Sopen07g023980, Sopen01g035420, Sopen02g004620, Sopen04g011230, Sopen01g012900, Sopen12g017940, Sopen03g024720, Sopen04g029970, Sopen01g016490, Sopen03g012640, Sopen11g003880, Sopen04g009010, Sopen11g026930,
Sopen06g012340, Sopen02g001470, Sopen08g024660, Sopen04g023700, Sopen01g010440, Sopen09g031700, Sopen04g034560, Sopen07g029080, Sopen09g024600, Sopen09g024840, Sopen12g032530, Sopen01g038040, Sopen00g014420, Sopen10g017220, Sopen10g027730, Sopen05g024330, Sopen05g032090, Sopen00g001720, Sopen09g029730, Sopen12g002470, Sopen01g015810, Sopen04g007700, Sopen06g034360, Sopen03g003450, Sopen06g004900,
Sopen00g006550, Sopen06g022760, Sopen01g009060, Sopen03g022500, Sopen00g005530, Sopen10g033390, Sopen07g033530, Sopen10g028470, Sopen10g011380, Sopen04g026920, Sopen02g024010, Sopen07g014200, Sopen04g022310, Sopen02g033360, Sopen05g006290, Sopen04g028670, Sopen12g003590, Sopen04g004310, Sopen07g032380, Sopen06g009290, Sopen02g034740, Sopen04g020490, Sopen07g011830, Sopen01g021550, Sopen09g015060,
Sopen01g050620, Sopen09g010700, Sopen00g002810, Sopen12g025510, Sopen01g033980, Sopen10g009130, Sopen04g030990, Sopen05g004510, Sopen11g023080, Sopen00g001820, Sopen06g010050, Sopen12g022670, Sopen10g008690, Sopen01g012380, Sopen03g030940, Sopen09g005400, Sopen11g003960, Sopen09g026160, Sopen10g022680, Sopen00g002850, Sopen02g016480, Sopen01g046990, Sopen01g042390, Sopen12g022270, Sopen04g009250,
Sopen12g025430, Sopen05g021160, Sopen02g024850, Sopen00g007870, Sopen07g028520, Sopen02g007410, Sopen07g032360, Sopen05g012390, Sopen07g026970, Sopen05g008850, Sopen08g025940, Sopen06g003830, Sopen08g009490, Sopen02g001120, Sopen01g042970, Sopen01g033860, Sopen10g010330, Sopen10g036100, Sopen10g034870, Sopen01g044540, Sopen02g008180, Sopen12g025380, Sopen07g020280, Sopen01g026260, Sopen01g053490,
Sopen05g020280, Sopen06g032360, Sopen00g013050, Sopen05g002990, Sopen01g009420, Sopen05g025340, Sopen12g002450, Sopen06g017610, Sopen01g042400, Sopen00g006810, Sopen06g017410, Sopen03g037030, Sopen12g015230, Sopen10g026720, Sopen06g012000, Sopen12g005620, Sopen08g008170, Sopen01g025940, Sopen07g015400, Sopen01g007590, Sopen08g028100, Sopen00g005440, Sopen09g030690, Sopen02g001760, Sopen06g004920,
Sopen05g033950, Sopen04g030320, Sopen02g036690, Sopen05g027180, Sopen01g030510, Sopen01g038390, Sopen04g015220, Sopen07g012070, Sopen08g005160, Sopen12g015050, Sopen12g016000, Sopen08g012890, Sopen05g026970, Sopen12g012040, Sopen08g011160, Sopen12g022760, Sopen10g010540, Sopen01g022520, Sopen04g029210, Sopen07g016060, Sopen12g021590, Sopen03g013050, Sopen08g007690, Sopen12g019040, Sopen05g004300,
Sopen03g034390, Sopen05g034700, Sopen06g007990, Sopen07g012530, Sopen01g044590, Sopen01g043930, Sopen05g025680, Sopen10g007470, Sopen04g002820, Sopen05g003170, Sopen09g032870, Sopen09g021190, Sopen04g024200, Sopen03g039340, Sopen05g032720, Sopen01g052570, Sopen00g002110, Sopen01g022080, Sopen05g019560, Sopen02g033260, Sopen02g032940, Sopen08g015400, Sopen02g013340, Sopen10g020480, Sopen03g028600,
Sopen01g026100, Sopen09g013920, Sopen00g001530, Sopen00g006850, Sopen03g039860, Sopen02g020730, Sopen07g003900, Sopen06g015220, Sopen07g010250, Sopen11g023010, Sopen03g003650, Sopen07g019950, Sopen09g029980, Sopen00g002200, Sopen01g025260, Sopen02g025080, Sopen11g027230, Sopen01g048310, Sopen00g002710, Sopen05g010980, Sopen06g010060, Sopen08g022850, Sopen00g002010, Sopen07g001960, Sopen04g005590,
Sopen07g009380, Sopen00g004830, Sopen09g034510, Sopen00g014390, Sopen03g021820, Sopen11g004760, Sopen03g034490, Sopen10g031960, Sopen00g010780, Sopen07g020840, Sopen08g001650, Sopen07g032890, Sopen02g025950, Sopen09g026340, Sopen07g002260, Sopen07g017080, Sopen12g009510, Sopen09g008980, Sopen04g002580, Sopen11g016420, Sopen00g001790, Sopen08g005690, Sopen09g028770, Sopen10g030510, Sopen06g009830,
Sopen02g036820, Sopen06g030230, Sopen04g020640, Sopen03g004550, Sopen07g009610, Sopen03g023720, Sopen04g010170, Sopen11g014220, Sopen00g006220, Sopen03g038990, Sopen11g010530, Sopen03g017600, Sopen01g038160, Sopen12g024510, Sopen12g033740, Sopen10g032460, Sopen09g031710, Sopen00g013910, Sopen12g006120, Sopen00g008950, Sopen12g020940, Sopen03g028040, Sopen06g003410, Sopen10g020470, Sopen11g017950,
Sopen07g004520, Sopen03g031400, Sopen08g028360, Sopen02g032910, Sopen01g014130, Sopen03g014230, Sopen06g014040, Sopen10g019280, Sopen08g007580, Sopen06g028420, Sopen07g008450, Sopen10g032020, Sopen02g012770, Sopen10g026970, Sopen09g005350, Sopen09g030620, Sopen08g015130, Sopen02g025310, Sopen01g013080, Sopen03g014930, Sopen03g001300, Sopen05g024320, Sopen06g035820, Sopen02g038310, Sopen01g010970,
Sopen12g023540, Sopen01g020720, Sopen00g002640, Sopen06g035180, Sopen02g019060, Sopen08g010090, Sopen00g014260, Sopen00g010650, Sopen07g027570, Sopen02g015280, Sopen09g019780, Sopen12g023330, Sopen08g019660, Sopen08g003810, Sopen08g008990, Sopen00g014400, Sopen06g029760, Sopen07g029560, Sopen10g017370, Sopen07g016420, Sopen00g002180, Sopen08g024270, Sopen12g013440, Sopen10g032600, Sopen04g031250,
Sopen04g015170, Sopen09g006560, Sopen03g030830, Sopen08g015050, Sopen09g029420, Sopen01g012560, Sopen08g015550, Sopen04g015090, Sopen02g008190, Sopen01g027210, Sopen04g015820, Sopen04g023160, Sopen05g022380, Sopen06g013580, Sopen10g010910, Sopen10g020400, Sopen04g011220, Sopen06g034840, Sopen08g017750, Sopen05g019320, Sopen04g016510, Sopen07g017910, Sopen09g013860, Sopen06g020510, Sopen05g017710,
Sopen12g010160, Sopen06g003900, Sopen00g004420, Sopen00g002220, Sopen04g004340, Sopen08g029820, Sopen03g001090, Sopen05g009960, Sopen10g034710, Sopen05g029380, Sopen06g001230, Sopen00g001280, Sopen04g029400, Sopen10g020060, Sopen00g005110, Sopen03g035500, Sopen03g040810, Sopen03g011160, Sopen07g007050, Sopen12g015280, Sopen00g001240, Sopen12g031160, Sopen04g030110, Sopen02g015270, Sopen12g004110,
Sopen09g004310, Sopen01g010590, Sopen06g004940, Sopen02g003810, Sopen04g034680, Sopen10g024210, Sopen12g002280, Sopen11g003610, Sopen04g026460, Sopen12g025300, Sopen12g031420, Sopen03g003270, Sopen07g010080, Sopen00g001400, Sopen09g006900, Sopen05g027370, Sopen12g004500, Sopen05g022290, Sopen09g001460, Sopen09g020420, Sopen09g016480, Sopen07g013780, Sopen11g024640, Sopen03g009110, Sopen08g016640,
Sopen01g031450, Sopen02g007220, Sopen03g017300, Sopen11g009870, Sopen05g028650, Sopen01g052680, Sopen06g014120, Sopen09g021680, Sopen10g006260, Sopen11g010860, Sopen00g004000, Sopen05g004520, Sopen08g024000, Sopen03g022610, Sopen02g008150, Sopen01g052720, Sopen09g020460, Sopen02g008500, Sopen08g025860, Sopen01g004730, Sopen08g012460, Sopen05g031000, Sopen12g017520, Sopen00g006760, Sopen07g009460,
Sopen03g020410, Sopen00g004520, Sopen09g026680, Sopen08g008030, Sopen07g009510, Sopen10g002320, Sopen07g007180, Sopen07g005670, Sopen10g015090, Sopen11g005030, Sopen03g008300, Sopen10g018720, Sopen08g028990, Sopen09g014070, Sopen02g032790, Sopen03g023080, Sopen03g019970, Sopen09g006210, Sopen02g029510, Sopen07g030580, Sopen06g035680, Sopen12g015790, Sopen01g001550, Sopen01g003570, Sopen05g021480,
Sopen00g001090, Sopen01g043460, Sopen06g015160, Sopen03g005980, Sopen05g022980, Sopen11g004380, Sopen00g006030, Sopen01g003190, Sopen05g031300, Sopen06g009700, Sopen08g006120, Sopen04g013620, Sopen00g014360, Sopen06g032250, Sopen07g021250, Sopen01g037620, Sopen06g014480, Sopen08g014910, Sopen01g001650, Sopen01g003330, Sopen12g013500, Sopen10g011630, Sopen00g001410, Sopen00g012800, Sopen02g032500,
Sopen04g004800, Sopen01g032330, Sopen08g005110, Sopen05g017930, Sopen10g001460, Sopen11g030050, Sopen05g033050, Sopen06g021120, Sopen09g022230, Sopen01g011270, Sopen10g010500, Sopen05g019760, Sopen03g015650, Sopen00g009850, Sopen09g032390, Sopen08g003110, Sopen11g014460, Sopen04g028560, Sopen08g018880, Sopen00g004050, Sopen01g034070, Sopen03g022860, Sopen09g028870, Sopen11g006660, Sopen05g026620,
Sopen01g032470, Sopen03g001930, Sopen11g011300, Sopen12g005440, Sopen04g033040, Sopen08g004540, Sopen01g005410, Sopen04g003500, Sopen01g023700, Sopen12g020190, Sopen07g031700, Sopen08g026570, Sopen01g053500, Sopen07g010770, Sopen01g033370, Sopen08g009670, Sopen05g013680, Sopen01g022980, Sopen10g020910, Sopen06g012420, Sopen03g007220, Sopen03g037530, Sopen06g030360, Sopen12g012230, Sopen12g018220,
Sopen10g016580, Sopen02g033990, Sopen04g002350, Sopen04g030820, Sopen02g028480, Sopen03g032400, Sopen00g001440, Sopen05g023460, Sopen03g025730, Sopen08g026160, Sopen07g021800, Sopen02g020970, Sopen02g027930, Sopen03g041540, Sopen12g011800, Sopen11g022720, Sopen06g033270, Sopen12g027730, Sopen04g036100, Sopen11g030700, Sopen11g020700, Sopen12g014340, Sopen00g001260, Sopen03g032600, Sopen07g018800,
Sopen12g009800, Sopen01g014610, Sopen09g013430, Sopen11g016750, Sopen07g026220, Sopen03g021070, Sopen07g007780, Sopen06g025600, Sopen11g010320, Sopen04g005580, Sopen08g014050, Sopen03g003470, Sopen02g029350, Sopen07g016360, Sopen10g013110, Sopen01g028270, Sopen10g027790, Sopen04g031570, Sopen07g016960, Sopen09g036000, Sopen01g049630, Sopen01g017960, Sopen05g004970, Sopen00g002270, Sopen07g011070,
Sopen07g009430, Sopen11g009910, Sopen12g009810, Sopen00g003160, Sopen03g027080, Sopen00g001960, Sopen01g041580, Sopen00g002190, Sopen02g002620, Sopen02g032700, Sopen02g014150, Sopen02g017230, Sopen07g015750, Sopen12g030790, Sopen07g020920, Sopen00g004140, Sopen08g010320, Sopen00g010190, Sopen03g001790, Sopen07g009370, Sopen00g007010, Sopen01g033010, Sopen07g009450, Sopen00g001780, Sopen05g031450,
Sopen03g039590, Sopen03g017460, Sopen08g026080, Sopen08g002610, Sopen04g026770, Sopen03g041030, Sopen09g006140, Sopen04g010700, Sopen06g017970, Sopen12g012180, Sopen01g031440, Sopen12g030200, Sopen01g013570, Sopen11g008080, Sopen01g020170, Sopen05g027690, Sopen04g029270, Sopen09g029790, Sopen01g029970, Sopen01g012760, Sopen01g024260, Sopen09g009790, Sopen10g009460, Sopen01g006640, Sopen06g014980,
Sopen02g036380, Sopen01g035550, Sopen05g023370, Sopen11g018480, Sopen03g027310, Sopen05g018490, Sopen10g008610, Sopen07g029550, Sopen03g002140, Sopen11g021030, Sopen00g010440, Sopen05g033940, Sopen00g010950, Sopen05g028150, Sopen02g007230, Sopen01g045270, Sopen11g010200, Sopen07g031270, Sopen09g001260, Sopen07g009360, Sopen03g003870, Sopen01g035430, Sopen12g021570, Sopen05g011910, Sopen04g032240,
Sopen09g029780, Sopen10g035100, Sopen04g027750, Sopen11g011910, Sopen05g005520, Sopen09g029040, Sopen00g002720, Sopen11g022130, Sopen01g038940, Sopen00g006890, Sopen07g032660, Sopen11g028840, Sopen04g001180, Sopen01g041850, Sopen12g026640
